Organism: Solanum lycopersicum
Source: MapMan bin assignment (PLAZA 5.0)

Genes assigned to this bin (1):
- LOC101256427 (uncharacterized LOC101256427)

MapMan bin: Photosynthesis > photophosphorylation > cytochrome b6/f complex > component PetM/VII
Identifier: 1.1.2.7
Parent bin: Photosynthesis > photophosphorylation > cytochrome b6/f complex
